One subsystem of EMBL GEMs Saccharomonospora paurometabolica YIM 90007, a genome-scale metabolic model of Saccharomonospora paurometabolica YIM 90007: 7 reactions.
The model file names no subsystems; reactions are grouped by the subsystem or pathway that their identifiers have in BiGG, VMH, KEGG or MetaCyc, so a group may be only a fragment of its pathway.

- 3,4-Dihydroxybenzoate [extracellular space] ⇌ 3,4-Dihydroxybenzoate [periplasm]. 3,4DHBZt2, no gene assigned.
- 4-Hydroxybenzoate [extracellular space] ⇌ 4-Hydroxybenzoate [periplasm]. 4-Hydroxybenzoate transport (extracellular), no gene assigned.
- Arsenate [extracellular space] ⇌ Arsenate [periplasm]. Arsenate transporter (extracellular to periplasm), no gene assigned.
- Benzaldehyde [periplasm] ⇌ Benzaldehyde [extracellular space]. Benzaldehyde transport via diffusion (Extra-organism to periplasm), no gene assigned.
- Dodecanoate (n-C12:0) [extracellular space] → Dodecanoate (n-C12:0) [periplasm]. Fatty acid (dodecanoate) transport via facilitated irreversible diffusion (extracellular to periplasm), no gene assigned.
- 4-Hydroxyphenylacetate [extracellular space] ⇌ 4-Hydroxyphenylacetate [periplasm]. 4-hydroxyphenylacetate transport via diffusion (extracellular to periplasm), no gene assigned.
- Octadecenoate (n-C18:1) [extracellular space] → Octadecenoate (n-C18:1) [periplasm]. Octadecenoate (n-C18:1) transport via facilitated irreversible diffusion (extracellular to periplasm), no gene assigned.

Subsystem: Transport, Outer Membrane